# Thioclava sp. GXIMD4215

Carbohydrate-active enzymes of this genome, by CAZy family (locus or protein name [GenBank protein]).
Taxonomy ID: 3131928
Lineage: cellular organisms; Bacteria; Pseudomonadati; Pseudomonadota; Alphaproteobacteria; Rhodobacterales; Paracoccaceae; Thioclava; unclassified Thioclava
Glycoside Hydrolases (GH) in 21 proteins; GlycosylTransferases (GT) in 46 proteins; Polysaccharide Lyases (PL) in 1 proteins; Carbohydrate Esterases (CE) in 3 proteins; Carbohydrate-Binding Modules (CBM) in 2 proteins

GH3 (1): WDB86_00570 [WYB26730.1]
GH13 (2): WDB86_10290 [WYB25846.1]; WDB86_04055 [WYB27378.1]
GH15 (1): WDB86_11900 [WYB26140.1]
GH19 (2): WDB86_06385 [WYB27804.1]; WDB86_01115 [WYB26829.1]
GH23 (5): WDB86_12355 [WYB28030.1]; WDB86_15460 [WYB28447.1]; WDB86_07675 [WYB25354.1]; WDB86_11590 [WYB26080.1]; WDB86_03005 [WYB27187.1]
GH24 (2): WDB86_10645 [WYB25909.1]; WDB86_03750 [WYB27321.1]
GH25 (1): WDB86_07375 [WYB25299.1]
GH103 (2): WDB86_09535 [WYB25707.1]; WDB86_11080 [WYB25991.1]
GH108 (1): WDB86_11300 [WYB26028.1]
GH186 (2): WDB86_05580 [WYB27655.1]; WDB86_11545 [WYB26071.1]
GHnc (2): WDB86_10980 [WYB25972.1]; WDB86_01795 [WYB26959.1]
GT2 (10): WDB86_16540 [WYB28660.1]; WDB86_16545 [WYB28661.1]; WDB86_16635 [WYB28679.1]; WDB86_11535 (MdoH) [WYB26069.1]; WDB86_02790 [WYB27146.1]; WDB86_16180 [WYB28200.1]; WDB86_05710 [WYB27679.1]; WDB86_17685 [WYB28504.1]; WDB86_12865 [WYB26325.1]; WDB86_13375 [WYB26419.1]
GT2+GTnc (1): WDB86_15250 [WYB28406.1]
GT4 (8): WDB86_08135 [WYB25441.1]; WDB86_16530 [WYB28658.1]; WDB86_18340 [WYB28632.1]; WDB86_11955 [WYB28028.1]; WDB86_16610 [WYB28674.1]; WDB86_17690 [WYB28505.1]; WDB86_14545 [WYB28280.1]; WDB86_14540 [WYB28279.1]
GT4+GT4 (1): WDB86_06345 [WYB27796.1]
GT8 (1): WDB86_09225 [WYB25650.1]
GT14 (2): WDB86_07690 [WYB27998.1]; WDB86_08300 [WYB25473.1]
GT19 (1): WDB86_02590 (LpxB) [WYB27111.1]
GT20 (2): WDB86_17090 [WYB28755.1]; WDB86_09820 [WYB25758.1]
GT21 (1): WDB86_13365 [WYB26417.1]
GT26 (1): WDB86_16625 [WYB28677.1]
GT28 (1): WDB86_00050 [WYB26631.1]
GT30 (2): WDB86_12465 [WYB26248.1]; WDB86_09580 [WYB25716.1]
GT32 (2): WDB86_01625 [WYB26925.1]; WDB86_01630 [WYB26926.1]
GT51 (3): WDB86_10330 (MtgA) [WYB25852.1]; WDB86_01350 [WYB26873.1]; WDB86_11095 [WYB25994.1]
GT70 (1): WDB86_14530 [WYB28277.1]
GT81 (1): WDB86_10285 [WYB25845.1]
GT107+GT107 (1): WDB86_13875 [WYB26511.1]
GT119 (2): WDB86_00045 (FtsW) [WYB26630.1]; WDB86_13150 (RodA) [WYB26380.1]
GTnc (4): WDB86_16165 [WYB28197.1]; WDB86_01620 [WYB26924.1]; WDB86_01615 [WYB26923.1]; WDB86_17695 [WYB28506.1]
PL5 (1): WDB86_02840 [WYB27156.1]
CE4 (1): WDB86_00725 (PuuE) [WYB26756.1]
CE9 (1): WDB86_16440 [WYB28251.1]
CE11 (1): WDB86_00090 (LpxC) [WYB26639.1]
CBM50 (2): WDB86_05425 [WYB27624.1]; WDB86_05065 [WYB27974.1]